Sphingolipid metabolism - Cyprinus carpio (common carp)
KEGG pathway ccar00600
Organism: Cyprinus carpio (common carp) (Eukaryotes > Animals > Fishes > Cypriniformes)
Derived from the reference map by orthology, which does not show that the pathway is active here.
Class: Metabolism > Lipid metabolism

Sphingosine biosynthesis (module M00099, complete in this genome)
(1) Palmitoyl-CoA => 3-Dehydrosphinganine. Palmitoyl-CoA + L-Serine <=> 3-Dehydrosphinganine + CoA + CO2 (R01281, EC 2.3.1.50). Catalysed by serine palmitoyltransferase: sptlc2a (109047535), 109048983, 109050252, 109050257, 109059611, sptlc1 (109084435), sptlc1 (109107604).
(2) 3-Dehydrosphinganine => Sphinganine. Sphinganine + NADP+ <=> 3-Dehydrosphinganine + NADPH + H+ (R02978, EC 1.1.1.102). Catalysed by 3-dehydrosphinganine reductase: kdsr (109050383), kdsr (122136174).
(3) Sphinganine => Dihydroceramide. Acyl-CoA + Sphinganine <=> CoA + Dihydroceramide (R06517, EC 2.3.1.291, 2.3.1.297, 2.3.1.298, 2.3.1.299). Catalysed by sphingoid base N-stearoyltransferase: 109073214; sphingoid base N-palmitoyltransferase: 109096437, 109101475, cers5 (109102223); very-long-chain ceramide synthase: 109047731, 109050015, 109057497, 109069763, 109090025, 109111276, 109112401; very-long-chain ceramide synthase / ultra-long-chain ceramide synthase: 109052074, cers3a (109087142), 109109440.
(4) Dihydroceramide => N-Acylsphingosine. Dihydroceramide + 2 Ferrocytochrome b5 + Oxygen + 2 H+ <=> N-Acylsphingosine + 2 Ferricytochrome b5 + 2 H2O (R06519, EC 1.14.19.17). Catalysed by sphingolipid 4-desaturase/C4-monooxygenase: 109058180, 109108390.
(5) N-Acylsphingosine => Sphingosine. N-Acylsphingosine + H2O <=> Fatty acid + Sphingosine (R01494, EC 3.5.1.23). Catalysed by alkaline ceramidase: acer1 (109052475), 109059311, 109064033, 109091314, acer2 (109094354), 109098924; acid ceramidase: 109070842, asah1a (109071111), asah1b (109071925); neutral ceramidase: asah2 (109087245).

Lactosylceramide biosynthesis (module M00066, complete in this genome)
(1) N-Acylsphingosine => Glucosylceramide. UDP-glucose + N-Acylsphingosine <=> UDP + Glucosylceramide (R01497, EC 2.4.1.80). Catalysed by ceramide glucosyltransferase: 109097720, ugcg (109097723).
(2) Glucosylceramide => Lactosylceramide. Glucosylceramide + UDP-alpha-D-galactose <=> Lactosylceramide + UDP (R03354, EC 2.4.1.274). Catalysed by beta-1,4-galactosyltransferase 6: 109052535, 109113385; beta-1,4-galactosyltransferase 5: 109046457, 109048314, b4galt5 (109072087).

Sphingosine degradation (module M00100, complete in this genome)
(1) Sphingosine => Sphingosine 1-phosphate. Sphingosine + ATP <=> Sphingosine 1-phosphate + ADP (R01926, EC 2.7.1.91). Catalysed by sphingosine kinase: sphk1 (109068914), 109080596, 109101408, 109106082, sphk2 (109106089).
(2) Sphingosine 1-phosphate => Ethanolamine phosphate. Sphingosine 1-phosphate <=> Ethanolamine phosphate + Hexadecenal (R06516, EC 4.1.2.27). Catalysed by sphinganine-1-phosphate aldolase: 109078960, 109090724.

Sulfoglycolipids biosynthesis, ceramide/1-alkyl-2-acylglycerol => sulfatide/seminolipid (module M00067, complete in this genome)
(1) N-Acylsphingosine => Galactosylceramide. UDP-alpha-D-galactose + N-Acylsphingosine <=> UDP + Galactosylceramide (R01500, EC 2.4.1.47). Catalysed by ceramide galactosyltransferase: 109045590, ugt8 (109058520), 109105396.
(2) Galactosylceramide => Sulfatide. 3'-Phosphoadenylyl sulfate + Galactosylceramide <=> Adenosine 3',5'-bisphosphate + Sulfatide (R04017, EC 2.8.2.11). Catalysed by galactosylceramide sulfotransferase: gal3st1b (109058091), 109082532, 109089390, 109090961, 109101428.
(3) New starting compound: 1-Alkyl-2-acylglycerol => Galactosyl-1-alkyl-2-acylglycerol. 1-Alkyl-2-acylglycerol + UDP-alpha-D-galactose <=> Galactosyl-1-alkyl-2-acylglycerol + UDP (R10804, EC 2.4.1.47). Catalysed by ceramide galactosyltransferase: 109045590, ugt8, 109105396.
(4) Galactosyl-1-alkyl-2-acylglycerol => Seminolipid. 3'-Phosphoadenylyl sulfate + Galactosyl-1-alkyl-2-acylglycerol <=> Adenosine 3',5'-bisphosphate + Seminolipid (R10805, EC 2.8.2.11). Catalysed by galactosylceramide sulfotransferase: gal3st1b, 109082532, 109089390, 109090961, 109101428.

Further reactions
- Dihydroceramide => Sphinganine. Dihydroceramide + H2O <=> Fatty acid + Sphinganine (R06518, EC 3.5.1.23). Catalysed by dihydroceramidase: acer3 (109097436); acid ceramidase: 109070842, asah1a, asah1b; neutral ceramidase: asah2.
- Sphinganine => Sphinganine 1-phosphate. ATP + Sphinganine <=> ADP + Sphinganine 1-phosphate (R02976, EC 2.7.1.91). Catalysed by sphingosine kinase: sphk1, 109080596, 109101408, 109106082, sphk2.
- Sphinganine 1-phosphate => Ethanolamine phosphate. Sphinganine 1-phosphate <=> Ethanolamine phosphate + Hexadecanal (R02464, EC 4.1.2.27). Catalysed by sphinganine-1-phosphate aldolase: 109078960, 109090724.
- Sphinganine 1-phosphate => Sphinganine. Sphinganine 1-phosphate + H2O <=> Sphinganine + Orthophosphate (R06520, EC 3.1.3.4). Catalysed by phospholipid phosphatase: 109046699, 109052180, 109069658, plpp1b (109074382), 109074386, plpp2b (109095638), 109096824, plpp1a (109097795), plpp2a (109101990), 109113303, 109113307, 109113359; sphingosine-1-phosphate phosphatase 1: sgpp1b (109082491), 109101722.
- Phytoceramide => Phytosphingosine. Phytoceramide + H2O <=> Fatty acid + Phytosphingosine (R06528, EC 3.5.1.23). Catalysed by acid ceramidase: 109070842, asah1a, asah1b; neutral ceramidase: asah2.
- N-Acylsphingosine => Ceramide 1-phosphate. ATP + N-Acylsphingosine <=> ADP + Ceramide 1-phosphate (R01495, EC 2.7.1.138). Catalysed by ceramide kinase: 109055268, 109064309, 109094430, 109094552.
- Ceramide 1-phosphate => N-Acylsphingosine. Ceramide 1-phosphate + H2O <=> N-Acylsphingosine + Orthophosphate (R06522, EC 3.1.3.4). Catalysed by phospholipid phosphatase: 109046699, 109052180, 109069658, plpp1b, 109074386, plpp2b, 109096824, plpp1a, plpp2a, 109113303, 109113307, 109113359; sphingosine-1-phosphate phosphatase 1: sgpp1b, 109101722.
- Galactosylceramide => N-Acylsphingosine. Galactosylceramide + H2O <=> D-Galactose + N-Acylsphingosine (R03617, EC 3.2.1.46). Catalysed by galactosylceramidase: 109044880, 109046970, 109071112, galca (109113493).
- Sphingomyelin => N-Acylsphingosine. Sphingomyelin + H2O <=> N-Acylsphingosine + Choline phosphate (R02541, EC 3.1.4.12). Catalysed by sphingomyelin phosphodiesterase: smpd1 (109073625), 109097636; sphingomyelin phosphodiesterase 2: 109062021, 109091166, smpd2b (109091687), smpd2a (109099348); sphingomyelin phosphodiesterase 3: 109046939, 109051292, smpd5 (109105163); sphingomyelin phosphodiesterase 4: smpd4 (109054394), 109060619; ectonucleotide pyrophosphatase/phosphodiesterase family member 7: 109051415, 109081556, 109087187, enpp7.2 (109100338).
- N-Acylsphingosine <=> Sphingomyelin. N-Acylsphingosine + Phosphatidylcholine <=> Sphingomyelin + 1,2-Diacyl-sn-glycerol (R08969, EC 2.7.8.27). Catalysed by sphingomyelin synthase / ceramide phosphoethanolamine synthase / phosphatidylethanolamine phospholipase C: 109046446, sgms2a (109046449), sgms2b (109061341), 109083124, sgms1b (109087247), 109099488, 109108029, 109110481, sgms1a (122140157).
- N-Acylsphingosine => Ceramide phosphoethanolamine. Phosphatidylethanolamine + N-Acylsphingosine <=> Ceramide phosphoethanolamine + 1,2-Diacyl-sn-glycerol (R13541, EC 2.7.8.48). Catalysed by sphingomyelin synthase / ceramide phosphoethanolamine synthase / phosphatidylethanolamine phospholipase C: 109046446, sgms2a, sgms2b, 109083124, sgms1b, 109099488, 109108029, 109110481, sgms1a; ceramide phosphoethanolamine synthase / phosphatidylethanolamine phospholipase C: samd8a (109106932), 109110075, 109110086.
- Digalactosylceramide => Galactosylceramide. Digalactosylceramide + H2O <=> Galactosylceramide + D-Galactose (R04019, EC 3.2.1.22). Catalysed by alpha-galactosidase: gla (109053915), 109087917.
- Sulfatide => Galactosylceramide. Sulfatide + H2O <=> Galactosylceramide + Sulfate (R04856, EC 3.1.6.8). Catalysed by arylsulfatase A: 109046537, 109082893.
- Digalactosylceramide => Digalactosylceramide sulfate. 3'-Phosphoadenylyl sulfate + Digalactosylceramide <=> Adenosine 3',5'-bisphosphate + Digalactosylceramide sulfate (R05105, EC 2.8.2.11). Catalysed by galactosylceramide sulfotransferase: gal3st1b, 109082532, 109089390, 109090961, 109101428.
- Sphingosine => N-Acylsphingosine. Acyl-CoA + Sphingosine <=> CoA + N-Acylsphingosine (R01496, EC 2.3.1.291, 2.3.1.297, 2.3.1.298, 2.3.1.299). Catalysed by sphingoid base N-stearoyltransferase: 109073214; sphingoid base N-palmitoyltransferase: 109096437, 109101475, cers5; very-long-chain ceramide synthase: 109047731, 109050015, 109057497, 109069763, 109090025, 109111276, 109112401; very-long-chain ceramide synthase / ultra-long-chain ceramide synthase: 109052074, cers3a, 109109440.
- Sphingosine => Psychosine. UDP-alpha-D-galactose + Sphingosine <=> UDP + Psychosine (R01928, EC 2.4.1.47). Catalysed by ceramide galactosyltransferase: 109045590, ugt8, 109105396.
- Psychosine => Sphingosine. Psychosine + H2O <=> D-Galactose + Sphingosine (R13179, EC 3.2.1.46). Catalysed by galactosylceramidase: 109044880, 109046970, 109071112, galca.
- Glucosylceramide => N-Acylsphingosine. Glucosylceramide + H2O <=> D-Glucose + N-Acylsphingosine (R01498, EC 3.2.1.45). Catalysed by glucosylceramidase: gba1 (109075564); non-lysosomal glucosylceramidase: gba2 (109093043), 109093044.
- Lactosylceramide => Glucosylceramide. Lactosylceramide + H2O <=> Glucosylceramide + D-Galactose (R03355, EC 3.2.1.23). Catalysed by beta-galactosidase: glb1 (109045600).
- Lactosylceramide => Lactosylceramide sulfate. 3'-Phosphoadenylyl sulfate + Lactosylceramide <=> Adenosine 3',5'-bisphosphate + Lactosylceramide sulfate (R12960, EC 2.8.2.11). Catalysed by galactosylceramide sulfotransferase: gal3st1b, 109082532, 109089390, 109090961, 109101428.
- Lactosylceramide sulfate => Lactosylceramide. Lactosylceramide sulfate + H2O <=> Lactosylceramide + Sulfate (R12961, EC 3.1.6.8). Catalysed by arylsulfatase A: 109046537, 109082893.
- Lactosylceramide sulfate => Gangliotriaosylceramide-II3 sulfate. UDP-N-acetyl-D-galactosamine + Lactosylceramide sulfate <=> UDP + Gangliotriaosylceramide-II3 sulfate (R12962, EC 2.4.1.92). Catalysed by (N-Acetylneuraminyl)-galactosylglucosylceramide N-acetylgalactosaminyltransferase: 109047493, b4galnt1a (109056959), 109062212, 109062280, 109062741, 109064114, 109076424.
- Gangliotriaosylceramide-II3 sulfate => Lactosylceramide sulfate. Gangliotriaosylceramide-II3 sulfate + H2O <=> Lactosylceramide sulfate + N-Acetyl-D-galactosamine (R12963, EC 3.2.1.52). Catalysed by hexosaminidase: 109065441, hexb (109067062), 109069528, 109070300, hexa (109070343).
- Sphingosine 1-phosphate => Sphingosine. Sphingosine 1-phosphate + H2O <=> Sphingosine + Orthophosphate (R06521, EC 3.1.3.4). Catalysed by phospholipid phosphatase: 109046699, 109052180, 109069658, plpp1b, 109074386, plpp2b, 109096824, plpp1a, plpp2a, 109113303, 109113307, 109113359; sphingosine-1-phosphate phosphatase 1: sgpp1b, 109101722.
- GM4 => Galactosylceramide. Galactosylceramide + N-Acetylneuraminate <=> GM4 + H2O (R04018, EC 3.2.1.18). Catalysed by sialidase-1: 109069657, 109111499, 109111500, 109111606, 109112466; sialidase-2/3/4: 109045054, 109071002, 109086239, 109096401, 109096407, 109113197, 109113198.
- Globoside => alpha-D-Galactosyl-(1->4)-beta-D-galactosyl-(1->4)-beta-D-glucosyl-(1<->1)-ceramide. alpha-D-Galactosyl-(1->4)-beta-D-galactosyl-(1->4)-beta-D-glucosyl-(1<->1)-ceramide + N-Acetyl-D-galactosamine <=> Globoside + H2O (R04184, EC 3.2.1.52). Catalysed by hexosaminidase: 109065441, hexb, 109069528, 109070300, hexa.
- alpha-D-Galactosyl-(1->4)-beta-D-galactosyl-(1->4)-beta-D-glucosyl-(1<->1)-ceramide => Lactosylceramide. alpha-D-Galactosyl-(1->4)-beta-D-galactosyl-(1->4)-beta-D-glucosyl-(1<->1)-ceramide + H2O <=> D-Galactose + Lactosylceramide (R03618, EC 3.2.1.22). Catalysed by alpha-galactosidase: gla, 109087917.
- D-Galactosyl-N-acetyl-D-galactosaminyl-(N-acetylneuraminyl)-D-galactosyl-D-glucosylceramide => N-Acetyl-D-galactosaminyl-(N-acetylneuraminyl)-D-galactosyl-D-glucosylceramide. D-Galactosyl-N-acetyl-D-galactosaminyl-(N-acetylneuraminyl)-D-galactosyl-D-glucosylceramide + H2O <=> N-Acetyl-D-galactosaminyl-(N-acetylneuraminyl)-D-galactosyl-D-glucosylceramide + D-Galactose (R04633, EC 3.2.1.23). Catalysed by beta-galactosidase: glb1.
- N-Acetyl-D-galactosaminyl-(N-acetylneuraminyl)-D-galactosyl-D-glucosylceramide => GM3. N-Acetyl-D-galactosaminyl-(N-acetylneuraminyl)-D-galactosyl-D-glucosylceramide + H2O <=> GM3 + N-Acetyl-D-galactosamine (R04586, EC 3.2.1.52). Catalysed by hexosaminidase: 109065441, hexb, 109069528, 109070300, hexa.
- GM3 => Lactosylceramide. Lactosylceramide + N-Acetylneuraminate <=> GM3 + H2O (R03491, EC 3.2.1.18). Catalysed by sialidase-1: 109069657, 109111499, 109111500, 109111606, 109112466; sialidase-2/3/4: 109045054, 109071002, 109086239, 109096401, 109096407, 109113197, 109113198.
- GA1 => GA2. GA1 + H2O <=> GA2 + D-Galactose (R05112, EC 3.2.1.23). Catalysed by beta-galactosidase: glb1.
- GA2 => Lactosylceramide. GA2 + H2O <=> Lactosylceramide + N-Acetyl-D-galactosamine (R03492, EC 3.2.1.52). Catalysed by hexosaminidase: 109065441, hexb, 109069528, 109070300, hexa.
- D-Glucosylsphingosine => Sphingosine. D-Glucosylsphingosine + H2O <=> D-Glucose + Sphingosine (R13178, EC 3.2.1.45). Catalysed by glucosylceramidase: gba1; non-lysosomal glucosylceramidase: gba2, 109093044.

Modules complete in this genome
- Lactosylceramide biosynthesis (M00066)
- Sphingosine biosynthesis (M00099)
- Sphingosine degradation (M00100)
- Sulfoglycolipids biosynthesis, ceramide/1-alkyl-2-acylglycerol => sulfatide/seminolipid (M00067)
- Ceramide biosynthesis (M00094)
